Nicotinate and nicotinamide metabolism - Duncaniella sp. B8
KEGG pathway dun00760
Organism: Duncaniella sp. B8 (Prokaryotes > Bacteria > Bacteroidota > Duncaniella)
Derived from the reference map by orthology, which does not show that the pathway is active here.
Class: Metabolism > Metabolism of cofactors and vitamins

NAD biosynthesis, aspartate => quinolinate => NAD (module M00115, complete in this genome):
1. L-Aspartate => Iminoaspartate. L-Aspartate + Oxygen <=> Iminoaspartate + Hydrogen peroxide (R00481, EC 1.4.3.16). Catalysed by L-aspartate oxidase: nadB (FDZ78_07945).
2. Iminoaspartate => Quinolinate. Quinolinate + 2 H2O + Orthophosphate <=> Iminoaspartate + Glycerone phosphate (R04292, EC 2.5.1.72). Catalysed by quinolinate synthase: nadA (FDZ78_06905).
3. Quinolinate => Nicotinate D-ribonucleotide. Nicotinate D-ribonucleotide + Diphosphate + CO2 <=> Quinolinate + 5-Phospho-alpha-D-ribose 1-diphosphate (R03348, EC 2.4.2.19). Catalysed by nicotinate-nucleotide pyrophosphorylase (carboxylating): nadC (FDZ78_13560).
4. Nicotinate D-ribonucleotide <=> Deamino-NAD+. ATP + Nicotinate D-ribonucleotide <=> Diphosphate + Deamino-NAD+ (R03005, EC 2.7.7.18). Catalysed by nicotinate-nucleotide adenylyltransferase: FDZ78_11265.
5. Deamino-NAD+ => NAD+. ATP + Deamino-NAD+ + L-Glutamine + H2O <=> AMP + Diphosphate + NAD+ + L-Glutamate (R00257, EC 6.3.5.1). Catalysed by NAD+ synthase (glutamine-hydrolysing): FDZ78_11975.

Further reactions:
* Nicotinate D-ribonucleotide <=> Nicotinate. Nicotinate D-ribonucleotide + Diphosphate + ADP + Orthophosphate <=> Nicotinate + 5-Phospho-alpha-D-ribose 1-diphosphate + ATP + H2O + H+ (R01724, EC 6.3.4.21). Catalysed by nicotinate phosphoribosyltransferase: pncB (FDZ78_05990).
* Nicotinate D-ribonucleotide => Nicotinate D-ribonucleoside. Nicotinate D-ribonucleotide + H2O <=> Nicotinate D-ribonucleoside + Orthophosphate (R03346, EC 3.1.3.5). Catalysed by 5'/3'-nucleotidase: surE (FDZ78_11150); 5'-nucleotidase / UDP-sugar diphosphatase: FDZ78_08885.
* Nicotinate D-ribonucleoside <=> Nicotinate. Nicotinate D-ribonucleoside + Orthophosphate <=> Nicotinate + alpha-D-Ribose 1-phosphate + H+ (R02295, EC 2.4.2.1). Catalysed by purine-nucleoside phosphorylase: FDZ78_08790.
* Nicotinamide D-ribonucleotide <=> NAD+. ATP + Nicotinamide D-ribonucleotide <=> Diphosphate + NAD+ (R00137, EC 2.7.7.18). Catalysed by nicotinate-nucleotide adenylyltransferase: FDZ78_11265.
* NAD+ => NADP+. ATP + NAD+ <=> ADP + NADP+ (R00104, EC 2.7.1.23). Catalysed by NAD+ kinase: FDZ78_09585.
* NAD+ => Nicotinamide. NAD+ + Histone N6-acetyl-L-lysine + H2O <=> Nicotinamide + Histone-L-lysine + O-Acetyl-ADP-ribose + H+ (R10633, EC 2.3.1.286). Catalysed by NAD-dependent protein deacetylase/lipoamidase: FDZ78_02545.
* NAD+ => Nicotinamide. NAD+ + Protein N6-acetyl-L-lysine + H2O <=> Nicotinamide + Protein lysine + O-Acetyl-ADP-ribose + H+ (R10634, EC 2.3.1.286). Catalysed by NAD-dependent protein deacetylase/lipoamidase: FDZ78_02545.
* Nicotinamide D-ribonucleotide => Nicotinamide-beta-riboside. Nicotinamide D-ribonucleotide + H2O <=> Nicotinamide-beta-riboside + Orthophosphate (R02323, EC 3.1.3.5). Catalysed by 5'/3'-nucleotidase: surE; 5'-nucleotidase / UDP-sugar diphosphatase: FDZ78_08885.
* Nicotinamide-beta-riboside <=> Nicotinamide. Nicotinamide-beta-riboside + Orthophosphate <=> Nicotinamide + alpha-D-Ribose 1-phosphate (R02294, EC 2.4.2.1). Catalysed by purine-nucleoside phosphorylase: FDZ78_08790.

Modules complete in this genome:
* NAD biosynthesis, aspartate => quinolinate => NAD (M00115)
